One subsystem of AGORA2 Lachnospiraceae nov ERR1022289, a genome-scale metabolic model of Lachnospiraceae nov ERR1022289, version 2.01: 103 reactions and 113 genes (part 2 of 2).
Reactions are grouped by the subsystem they have in other AGORA2 strains.

44. Glycyl-L-glutamate transport via ABC system
   ATP [cytoplasm] + Glycyl-L-glutamate [extracellular] + H2O [cytoplasm] → ADP [cytoplasm] + Glycyl-L-glutamate [cytoplasm] + H+ [cytoplasm] + phosphate [cytoplasm]
   Genes: ERR1022289.contigs.RAST.CDS.396 or ERR1022289.contigs.RAST.CDS.3803 or ERR1022289.contigs.RAST.CDS.3717 or ERR1022289.contigs.RAST.CDS.2370 or ERR1022289.contigs.RAST.CDS.1529 or ERR1022289.contigs.RAST.CDS.1383 or ERR1022289.contigs.RAST.CDS.1381 or ERR1022289.contigs.RAST.CDS.3805 or ERR1022289.contigs.RAST.CDS.3296 or ERR1022289.contigs.RAST.CDS.1527 or ERR1022289.contigs.RAST.CDS.2372 or ERR1022289.contigs.RAST.CDS.3710 or ERR1022289.contigs.RAST.CDS.3719 or ERR1022289.contigs.RAST.CDS.3718 or ERR1022289.contigs.RAST.CDS.395 or ERR1022289.contigs.RAST.CDS.3804 or ERR1022289.contigs.RAST.CDS.3297 or ERR1022289.contigs.RAST.CDS.2371 or ERR1022289.contigs.RAST.CDS.1528 or ERR1022289.contigs.RAST.CDS.3712 or ERR1022289.contigs.RAST.CDS.1384 or ERR1022289.contigs.RAST.CDS.3430 or ERR1022289.contigs.RAST.CDS.3721 or ERR1022289.contigs.RAST.CDS.2417 or ERR1022289.contigs.RAST.CDS.3294 or ERR1022289.contigs.RAST.CDS.1530 or ERR1022289.contigs.RAST.CDS.1379 or ERR1022289.contigs.RAST.CDS.3713 or ERR1022289.contigs.RAST.CDS.3807 or ERR1022289.contigs.RAST.CDS.2374 or ERR1022289.contigs.RAST.CDS.3732

45. Transport of Glycylleucine by the Apical Pept1 Amino Acid Transporters
   Glycylleucine [extracellular] + H+ [extracellular] → Glycylleucine [cytoplasm] + H+ [cytoplasm]
   Genes: ERR1022289.contigs.RAST.CDS.3717 or ERR1022289.contigs.RAST.CDS.3803 or ERR1022289.contigs.RAST.CDS.2370 or ERR1022289.contigs.RAST.CDS.396 or ERR1022289.contigs.RAST.CDS.1383 or ERR1022289.contigs.RAST.CDS.1529 or ERR1022289.contigs.RAST.CDS.3719 or ERR1022289.contigs.RAST.CDS.3710 or ERR1022289.contigs.RAST.CDS.2372 or ERR1022289.contigs.RAST.CDS.1527 or ERR1022289.contigs.RAST.CDS.3296 or ERR1022289.contigs.RAST.CDS.3805 or ERR1022289.contigs.RAST.CDS.1381 or ERR1022289.contigs.RAST.CDS.2371 or ERR1022289.contigs.RAST.CDS.1528 or ERR1022289.contigs.RAST.CDS.3712 or ERR1022289.contigs.RAST.CDS.1384 or ERR1022289.contigs.RAST.CDS.3297 or ERR1022289.contigs.RAST.CDS.3804 or ERR1022289.contigs.RAST.CDS.395 or ERR1022289.contigs.RAST.CDS.3718 or ERR1022289.contigs.RAST.CDS.3430 or ERR1022289.contigs.RAST.CDS.1379 or ERR1022289.contigs.RAST.CDS.3721 or ERR1022289.contigs.RAST.CDS.1530 or ERR1022289.contigs.RAST.CDS.2417 or ERR1022289.contigs.RAST.CDS.3294 or ERR1022289.contigs.RAST.CDS.3732 or ERR1022289.contigs.RAST.CDS.2374 or ERR1022289.contigs.RAST.CDS.3713 or ERR1022289.contigs.RAST.CDS.3807

46. Glycyl-L-methionine transport via ABC system
   ATP [cytoplasm] + Glycyl-L-methionine [extracellular] + H2O [cytoplasm] → ADP [cytoplasm] + Glycyl-L-methionine [cytoplasm] + H+ [cytoplasm] + phosphate [cytoplasm]
   Genes: ERR1022289.contigs.RAST.CDS.396 or ERR1022289.contigs.RAST.CDS.3803 or ERR1022289.contigs.RAST.CDS.3717 or ERR1022289.contigs.RAST.CDS.2370 or ERR1022289.contigs.RAST.CDS.1529 or ERR1022289.contigs.RAST.CDS.1383 or ERR1022289.contigs.RAST.CDS.3719 or ERR1022289.contigs.RAST.CDS.2372 or ERR1022289.contigs.RAST.CDS.3710 or ERR1022289.contigs.RAST.CDS.1527 or ERR1022289.contigs.RAST.CDS.3296 or ERR1022289.contigs.RAST.CDS.3805 or ERR1022289.contigs.RAST.CDS.1381 or ERR1022289.contigs.RAST.CDS.3297 or ERR1022289.contigs.RAST.CDS.3804 or ERR1022289.contigs.RAST.CDS.2371 or ERR1022289.contigs.RAST.CDS.1528 or ERR1022289.contigs.RAST.CDS.3712 or ERR1022289.contigs.RAST.CDS.1384 or ERR1022289.contigs.RAST.CDS.3718 or ERR1022289.contigs.RAST.CDS.395 or ERR1022289.contigs.RAST.CDS.3430 or ERR1022289.contigs.RAST.CDS.3721 or ERR1022289.contigs.RAST.CDS.3294 or ERR1022289.contigs.RAST.CDS.1530 or ERR1022289.contigs.RAST.CDS.2417 or ERR1022289.contigs.RAST.CDS.1379 or ERR1022289.contigs.RAST.CDS.3807 or ERR1022289.contigs.RAST.CDS.3713 or ERR1022289.contigs.RAST.CDS.2374 or ERR1022289.contigs.RAST.CDS.3732

47. Glycyl-L-phenylalanine transport via ABC system
   ATP [cytoplasm] + Glycylphenylalanine [extracellular] + H2O [cytoplasm] → ADP [cytoplasm] + Glycylphenylalanine [cytoplasm] + H+ [cytoplasm] + phosphate [cytoplasm]
   Genes: ERR1022289.contigs.RAST.CDS.396 or ERR1022289.contigs.RAST.CDS.3717 or ERR1022289.contigs.RAST.CDS.3803 or ERR1022289.contigs.RAST.CDS.2370 or ERR1022289.contigs.RAST.CDS.1529 or ERR1022289.contigs.RAST.CDS.1383 or ERR1022289.contigs.RAST.CDS.3296 or ERR1022289.contigs.RAST.CDS.1527 or ERR1022289.contigs.RAST.CDS.1381 or ERR1022289.contigs.RAST.CDS.3805 or ERR1022289.contigs.RAST.CDS.2372 or ERR1022289.contigs.RAST.CDS.3710 or ERR1022289.contigs.RAST.CDS.3719 or ERR1022289.contigs.RAST.CDS.395 or ERR1022289.contigs.RAST.CDS.3718 or ERR1022289.contigs.RAST.CDS.3712 or ERR1022289.contigs.RAST.CDS.1384 or ERR1022289.contigs.RAST.CDS.2371 or ERR1022289.contigs.RAST.CDS.1528 or ERR1022289.contigs.RAST.CDS.3297 or ERR1022289.contigs.RAST.CDS.3804 or ERR1022289.contigs.RAST.CDS.3430 or ERR1022289.contigs.RAST.CDS.3713 or ERR1022289.contigs.RAST.CDS.3807 or ERR1022289.contigs.RAST.CDS.3732 or ERR1022289.contigs.RAST.CDS.2374 or ERR1022289.contigs.RAST.CDS.3721 or ERR1022289.contigs.RAST.CDS.2417 or ERR1022289.contigs.RAST.CDS.1530 or ERR1022289.contigs.RAST.CDS.3294 or ERR1022289.contigs.RAST.CDS.1379

48. Glycyl-L-proline transport via ABC system
   ATP [cytoplasm] + Glycylproline [extracellular] + H2O [cytoplasm] → ADP [cytoplasm] + Glycylproline [cytoplasm] + H+ [cytoplasm] + phosphate [cytoplasm]
   Genes: ERR1022289.contigs.RAST.CDS.1383 or ERR1022289.contigs.RAST.CDS.1529 or ERR1022289.contigs.RAST.CDS.2370 or ERR1022289.contigs.RAST.CDS.3803 or ERR1022289.contigs.RAST.CDS.3717 or ERR1022289.contigs.RAST.CDS.396 or ERR1022289.contigs.RAST.CDS.3296 or ERR1022289.contigs.RAST.CDS.1527 or ERR1022289.contigs.RAST.CDS.1381 or ERR1022289.contigs.RAST.CDS.3805 or ERR1022289.contigs.RAST.CDS.3710 or ERR1022289.contigs.RAST.CDS.2372 or ERR1022289.contigs.RAST.CDS.3719 or ERR1022289.contigs.RAST.CDS.3718 or ERR1022289.contigs.RAST.CDS.395 or ERR1022289.contigs.RAST.CDS.3297 or ERR1022289.contigs.RAST.CDS.3804 or ERR1022289.contigs.RAST.CDS.3712 or ERR1022289.contigs.RAST.CDS.1384 or ERR1022289.contigs.RAST.CDS.2371 or ERR1022289.contigs.RAST.CDS.1528 or ERR1022289.contigs.RAST.CDS.3430 or ERR1022289.contigs.RAST.CDS.3732 or ERR1022289.contigs.RAST.CDS.2374 or ERR1022289.contigs.RAST.CDS.3713 or ERR1022289.contigs.RAST.CDS.3807 or ERR1022289.contigs.RAST.CDS.2417 or ERR1022289.contigs.RAST.CDS.3294 or ERR1022289.contigs.RAST.CDS.1530 or ERR1022289.contigs.RAST.CDS.3721 or ERR1022289.contigs.RAST.CDS.1379

49. Glycyl-L-tyrosine transport via ABC system
   ATP [cytoplasm] + Glycyl-L-tyrosine [extracellular] + H2O [cytoplasm] → ADP [cytoplasm] + Glycyl-L-tyrosine [cytoplasm] + H+ [cytoplasm] + phosphate [cytoplasm]
   Genes: ERR1022289.contigs.RAST.CDS.2370 or ERR1022289.contigs.RAST.CDS.3717 or ERR1022289.contigs.RAST.CDS.3803 or ERR1022289.contigs.RAST.CDS.396 or ERR1022289.contigs.RAST.CDS.1383 or ERR1022289.contigs.RAST.CDS.1529 or ERR1022289.contigs.RAST.CDS.1527 or ERR1022289.contigs.RAST.CDS.3296 or ERR1022289.contigs.RAST.CDS.3805 or ERR1022289.contigs.RAST.CDS.1381 or ERR1022289.contigs.RAST.CDS.3719 or ERR1022289.contigs.RAST.CDS.2372 or ERR1022289.contigs.RAST.CDS.3710 or ERR1022289.contigs.RAST.CDS.3297 or ERR1022289.contigs.RAST.CDS.3804 or ERR1022289.contigs.RAST.CDS.3712 or ERR1022289.contigs.RAST.CDS.1384 or ERR1022289.contigs.RAST.CDS.1528 or ERR1022289.contigs.RAST.CDS.2371 or ERR1022289.contigs.RAST.CDS.3718 or ERR1022289.contigs.RAST.CDS.395 or ERR1022289.contigs.RAST.CDS.3430 or ERR1022289.contigs.RAST.CDS.3732 or ERR1022289.contigs.RAST.CDS.2374 or ERR1022289.contigs.RAST.CDS.3713 or ERR1022289.contigs.RAST.CDS.3807 or ERR1022289.contigs.RAST.CDS.1379 or ERR1022289.contigs.RAST.CDS.3721 or ERR1022289.contigs.RAST.CDS.3294 or ERR1022289.contigs.RAST.CDS.1530 or ERR1022289.contigs.RAST.CDS.2417

50. glycine reversible transport via sodium symport
   Glycine [extracellular] + Sodium [extracellular] ⇌ Glycine [cytoplasm] + Sodium [cytoplasm]
   Genes: ERR1022289.contigs.RAST.CDS.2547

51. H2O Transport via Diffusion
   H2O [extracellular] ⇌ H2O [cytoplasm]

52. Heme transport via ABC system, EC 3.6.3.41
   ATP [cytoplasm] + H2O [cytoplasm] + Protoheme [extracellular] → ADP [cytoplasm] + H+ [cytoplasm] + Protoheme [cytoplasm] + phosphate [cytoplasm]

53. Mercury (Hg+2) ABC transporter
   ATP [cytoplasm] + H2O [cytoplasm] + Hg2+ [cytoplasm] → ADP [cytoplasm] + H+ [cytoplasm] + Hg2+ [extracellular] + phosphate [cytoplasm]
   Genes: ERR1022289.contigs.RAST.CDS.2765 or ERR1022289.contigs.RAST.CDS.1091 or ERR1022289.contigs.RAST.CDS.2926 or ERR1022289.contigs.RAST.CDS.2484 or ERR1022289.contigs.RAST.CDS.3017

54. L-isoleucine transport via ABC system
   ATP [cytoplasm] + H2O [cytoplasm] + L-isoleucine [extracellular] → ADP [cytoplasm] + H+ [cytoplasm] + L-isoleucine [cytoplasm] + phosphate [cytoplasm]
   Genes: ERR1022289.contigs.RAST.CDS.1582 or ERR1022289.contigs.RAST.CDS.1586 or ERR1022289.contigs.RAST.CDS.1584 or ERR1022289.contigs.RAST.CDS.1583 or ERR1022289.contigs.RAST.CDS.1585

55. L-leucine transport via ABC system
   ATP [cytoplasm] + H2O [cytoplasm] + L-leucine [extracellular] → ADP [cytoplasm] + H+ [cytoplasm] + L-leucine [cytoplasm] + phosphate [cytoplasm]
   Genes: ERR1022289.contigs.RAST.CDS.1582 or ERR1022289.contigs.RAST.CDS.1586 or ERR1022289.contigs.RAST.CDS.1584 or ERR1022289.contigs.RAST.CDS.1583 or ERR1022289.contigs.RAST.CDS.1585

56. maltohexaose transport via ABC system
   ATP [cytoplasm] + H2O [cytoplasm] + Maltohexaose [extracellular] → ADP [cytoplasm] + H+ [cytoplasm] + Maltohexaose [cytoplasm] + phosphate [cytoplasm]
   Genes: ERR1022289.contigs.RAST.CDS.1283 or ERR1022289.contigs.RAST.CDS.1097

57. Maltotriose transport via ABC system, EC 3.6.3
   ATP [cytoplasm] + H2O [cytoplasm] + maltotriose [extracellular] → ADP [cytoplasm] + H+ [cytoplasm] + maltotriose [cytoplasm] + phosphate [cytoplasm]
   Genes: unknown gene and ERR1022289.contigs.RAST.CDS.1283 and ERR1022289.contigs.RAST.CDS.1097 and unknown gene

58. maltose transport via ABC system, EC 3.6.3.19
   ATP [cytoplasm] + H2O [cytoplasm] + Maltose [extracellular] → ADP [cytoplasm] + H+ [cytoplasm] + Maltose [cytoplasm] + phosphate [cytoplasm]
   Genes: ((ERR1022289.contigs.RAST.CDS.384 or ERR1022289.contigs.RAST.CDS.3317 or ERR1022289.contigs.RAST.CDS.1284) and (ERR1022289.contigs.RAST.CDS.3316 or ERR1022289.contigs.RAST.CDS.383) and (ERR1022289.contigs.RAST.CDS.382 or ERR1022289.contigs.RAST.CDS.3315)) or ERR1022289.contigs.RAST.CDS.1337 or ERR1022289.contigs.RAST.CDS.1982 or (unknown gene and ERR1022289.contigs.RAST.CDS.1097 and ERR1022289.contigs.RAST.CDS.1283)

59. maltose transport via PEP:Pyr PTS
   Maltose [extracellular] + Phosphoenolpyruvate [cytoplasm] → Maltose 6-phosphate [cytoplasm] + Pyruvate [cytoplasm]
   Genes: unknown gene and ERR1022289.contigs.RAST.CDS.3307 and unknown genes

60. D-mannose transport via PEP:Pyr PTS
   D-Mannose [extracellular] + Phosphoenolpyruvate [cytoplasm] → D-Mannose 6-phosphate [cytoplasm] + Pyruvate [cytoplasm]
   Genes: unknown genes and ERR1022289.contigs.RAST.CDS.3307

61. L-methionyl-L-alanine transport via ABC system
   ATP [cytoplasm] + H2O [cytoplasm] + L-methionyl-L-alanine [extracellular] → ADP [cytoplasm] + H+ [cytoplasm] + L-methionyl-L-alanine [cytoplasm] + phosphate [cytoplasm]
   Genes: ERR1022289.contigs.RAST.CDS.396 or ERR1022289.contigs.RAST.CDS.3803 or ERR1022289.contigs.RAST.CDS.3717 or ERR1022289.contigs.RAST.CDS.2370 or ERR1022289.contigs.RAST.CDS.1529 or ERR1022289.contigs.RAST.CDS.1383 or ERR1022289.contigs.RAST.CDS.3719 or ERR1022289.contigs.RAST.CDS.2372 or ERR1022289.contigs.RAST.CDS.3710 or ERR1022289.contigs.RAST.CDS.1527 or ERR1022289.contigs.RAST.CDS.3296 or ERR1022289.contigs.RAST.CDS.3805 or ERR1022289.contigs.RAST.CDS.1381 or ERR1022289.contigs.RAST.CDS.3718 or ERR1022289.contigs.RAST.CDS.395 or ERR1022289.contigs.RAST.CDS.3804 or ERR1022289.contigs.RAST.CDS.3297 or ERR1022289.contigs.RAST.CDS.1528 or ERR1022289.contigs.RAST.CDS.2371 or ERR1022289.contigs.RAST.CDS.1384 or ERR1022289.contigs.RAST.CDS.3712 or ERR1022289.contigs.RAST.CDS.3430 or ERR1022289.contigs.RAST.CDS.3713 or ERR1022289.contigs.RAST.CDS.3807 or ERR1022289.contigs.RAST.CDS.2374 or ERR1022289.contigs.RAST.CDS.3732 or ERR1022289.contigs.RAST.CDS.2417 or ERR1022289.contigs.RAST.CDS.1530 or ERR1022289.contigs.RAST.CDS.3294 or ERR1022289.contigs.RAST.CDS.3721 or ERR1022289.contigs.RAST.CDS.1379

62. D-methionine transport via ABC system
   ATP [cytoplasm] + H2O [cytoplasm] + D-Methionine [extracellular] → ADP [cytoplasm] + H+ [cytoplasm] + D-Methionine [cytoplasm] + phosphate [cytoplasm]
   Genes: ERR1022289.contigs.RAST.CDS.3636 and ERR1022289.contigs.RAST.CDS.3635 and unknown gene

63. L-methionine S-oxide transport via ABC system
   ATP [cytoplasm] + H2O [cytoplasm] + L-Methionine Sulfoxide [extracellular] → ADP [cytoplasm] + H+ [cytoplasm] + L-Methionine Sulfoxide [cytoplasm] + phosphate [cytoplasm]
   Genes: unknown gene and ERR1022289.contigs.RAST.CDS.3636 and ERR1022289.contigs.RAST.CDS.3635

64. L-methionine R-oxide transport via ABC system
   ATP [cytoplasm] + H2O [cytoplasm] + L-methionine-R-sulfoxide [extracellular] → ADP [cytoplasm] + H+ [cytoplasm] + L-methionine-R-sulfoxide [cytoplasm] + phosphate [cytoplasm]
   Genes: ERR1022289.contigs.RAST.CDS.3635 and ERR1022289.contigs.RAST.CDS.3636 and unknown gene

65. L-methionine transport via ABC system
   ATP [cytoplasm] + H2O [cytoplasm] + L-methionine [extracellular] → ADP [cytoplasm] + H+ [cytoplasm] + L-methionine [cytoplasm] + phosphate [cytoplasm]
   Genes: unknown gene and ERR1022289.contigs.RAST.CDS.3635 and ERR1022289.contigs.RAST.CDS.3636

66. Menaquinone secretion (menaquinone 7)
   Menaquinone 7 [extracellular] → Menaquinone 7 [cytoplasm]

67. mannitol transport via PEP:Pyr PTS
   D-Mannitol [extracellular] + Phosphoenolpyruvate [cytoplasm] → D-Mannitol 1-phosphate [cytoplasm] + Pyruvate [cytoplasm]
   Genes: unknown genes and ERR1022289.contigs.RAST.CDS.3307

68. manganese transport in via proton symport
   H+ [extracellular] + Mn2+ [extracellular] → H+ [cytoplasm] + Mn2+ [cytoplasm]

69. Nicotinic acid transport by proton symport reversible
   H+ [cytoplasm] + Nicotinate [cytoplasm] ⇌ H+ [extracellular] + Nicotinate [extracellular]

70. Sodium Proton Antiporter (H:Na Is 1:1)
   H+ [extracellular] + Sodium [cytoplasm] ⇌ H+ [cytoplasm] + Sodium [extracellular]
   Genes: ERR1022289.contigs.RAST.CDS.3415 or ERR1022289.contigs.RAST.CDS.405 or ((ERR1022289.contigs.RAST.CDS.405 or ERR1022289.contigs.RAST.CDS.3415) and unknown gene)

71. Transport of Ammonium ion, EC 3.2.1.18
   Ammonium [extracellular] ⇌ Ammonium [cytoplasm]

72. O2 transport in via diffusion
   O2 [extracellular] → O2 [cytoplasm]

73. Octadecanoate transport via proton symport
   H+ [extracellular] + octadecanoate (n-C18:0) [extracellular] → H+ [cytoplasm] + octadecanoate (n-C18:0) [cytoplasm]

74. Lead (Pb+2) ABC transporter
   ATP [cytoplasm] + H2O [cytoplasm] + Lead [cytoplasm] → ADP [cytoplasm] + H+ [cytoplasm] + Lead [extracellular] + phosphate [cytoplasm]
   Genes: ERR1022289.contigs.RAST.CDS.1091 or ERR1022289.contigs.RAST.CDS.2765 or ERR1022289.contigs.RAST.CDS.2926 or ERR1022289.contigs.RAST.CDS.2484 or ERR1022289.contigs.RAST.CDS.3017

75. L-phenylalanine reversible transport via proton symport
   H+ [extracellular] + L-phenylalanine [extracellular] ⇌ H+ [cytoplasm] + L-phenylalanine [cytoplasm]

76. phosphate transport via ABC system, EC 3.6.3.27
   ATP [cytoplasm] + H2O [cytoplasm] + phosphate [extracellular] → ADP [cytoplasm] + H+ [cytoplasm] + 2 phosphate [cytoplasm]
   Genes: ERR1022289.contigs.RAST.CDS.1414 and ERR1022289.contigs.RAST.CDS.1411 and ERR1022289.contigs.RAST.CDS.1412 and ERR1022289.contigs.RAST.CDS.1413

77. PIt7ir
   3 Sodium [extracellular] + phosphate [extracellular] → 3 Sodium [cytoplasm] + phosphate [cytoplasm]
   Genes: ERR1022289.contigs.RAST.CDS.2897 or ERR1022289.contigs.RAST.CDS.2500

78. Pantothenate transport via ECF transporter
   ATP [cytoplasm] + H2O [cytoplasm] + (R)-Pantothenate [extracellular] → ADP [cytoplasm] + H+ [cytoplasm] + phosphate [cytoplasm] + (R)-Pantothenate [cytoplasm]

79. Putrescine-ABC transport, EC 3.6.3.31
   ATP [cytoplasm] + H2O [cytoplasm] + Putrescine [extracellular] → ADP [cytoplasm] + H+ [cytoplasm] + phosphate [cytoplasm] + Putrescine [cytoplasm]
   Genes: (ERR1022289.contigs.RAST.CDS.3915 or ERR1022289.contigs.RAST.CDS.2194) and unknown genes and (ERR1022289.contigs.RAST.CDS.2195 or ERR1022289.contigs.RAST.CDS.3914) and (ERR1022289.contigs.RAST.CDS.2193 or ERR1022289.contigs.RAST.CDS.3916) and (ERR1022289.contigs.RAST.CDS.2196 or ERR1022289.contigs.RAST.CDS.3913)

80. riboflavin transport in via proton symport reversible
   H+ [extracellular] + Riboflavin [extracellular] ⇌ H+ [cytoplasm] + Riboflavin [cytoplasm]
   Genes: ERR1022289.contigs.RAST.CDS.838

81. salicin transport via PEP:Pyr PTS
   Phosphoenolpyruvate [cytoplasm] + Salicin [extracellular] → Pyruvate [cytoplasm] + Salicin 6-phosphate [cytoplasm]
   Genes: unknown genes and ERR1022289.contigs.RAST.CDS.3307

82. D sorbitol transport via PEPPyr PTS
   Phosphoenolpyruvate [cytoplasm] + D-glucitol [extracellular] → Pyruvate [cytoplasm] + D-Sorbitol 6-phosphate [cytoplasm]
   Genes: unknown genes and ERR1022289.contigs.RAST.CDS.3307

83. sulfate transport in via proton symport
   H+ [extracellular] + sulfate [extracellular] ⇌ H+ [cytoplasm] + sulfate [cytoplasm]

84. spermidine transport via ABC system, EC 3.6.3.31
   ATP [cytoplasm] + H2O [cytoplasm] + Spermidine [extracellular] → ADP [cytoplasm] + H+ [cytoplasm] + phosphate [cytoplasm] + Spermidine [cytoplasm]
   Genes: (ERR1022289.contigs.RAST.CDS.2193 or ERR1022289.contigs.RAST.CDS.3916) and (ERR1022289.contigs.RAST.CDS.3913 or ERR1022289.contigs.RAST.CDS.2196) and unknown gene and (ERR1022289.contigs.RAST.CDS.2195 or ERR1022289.contigs.RAST.CDS.3914) and (ERR1022289.contigs.RAST.CDS.3915 or ERR1022289.contigs.RAST.CDS.2194) and unknown genes

85. Succinate transport via diffusion
   Succinate [cytoplasm] ⇌ Succinate [extracellular]

86. sucrose transport via PEP:Pyr PTS, EC 2.7.1.69
   Phosphoenolpyruvate [cytoplasm] + Sucrose [extracellular] → Pyruvate [cytoplasm] + Sucrose 6-phosphate [cytoplasm]
   Genes: unknown genes and ERR1022289.contigs.RAST.CDS.3307

87. Thymidine Transport in via Proton Symport Reversible
   H+ [extracellular] + Thymidine [extracellular] ⇌ H+ [cytoplasm] + Thymidine [cytoplasm]

88. trehalose transport via PEP:Pyr PTS, EC 2.7.1.69
   Phosphoenolpyruvate [cytoplasm] + Trehalose [extracellular] → Pyruvate [cytoplasm] + alpha,alpha-Trehalose 6-phosphate [cytoplasm]
   Genes: unknown genes and ERR1022289.contigs.RAST.CDS.3307 and unknown gene

89. L-tyrosine reversible transport via proton symport
   H+ [extracellular] + L-tyrosine [extracellular] ⇌ H+ [cytoplasm] + L-tyrosine [cytoplasm]

90. uracil transport in via proton symport reversible
   H+ [extracellular] + uracil [extracellular] ⇌ H+ [cytoplasm] + uracil [cytoplasm]
   Genes: ERR1022289.contigs.RAST.CDS.1308

91. L-valine transport via ABC system
   ATP [cytoplasm] + H2O [cytoplasm] + L-valine [extracellular] → ADP [cytoplasm] + H+ [cytoplasm] + phosphate [cytoplasm] + L-valine [cytoplasm]
   Genes: ERR1022289.contigs.RAST.CDS.1582 or ERR1022289.contigs.RAST.CDS.1586 or ERR1022289.contigs.RAST.CDS.1584 or ERR1022289.contigs.RAST.CDS.1583 or ERR1022289.contigs.RAST.CDS.1585

92. D-Xylose Reversible Transport
   aldehydo-D-xylose [extracellular] ⇌ aldehydo-D-xylose [cytoplasm]
   Genes: ERR1022289.contigs.RAST.CDS.3422

93. Major Facilitator (Mfs) Tcdb:2.A.18.6.3
   L-glutamate [extracellular] + Sodium [extracellular] → L-glutamate [cytoplasm] + Sodium [cytoplasm]
   Genes: ERR1022289.contigs.RAST.CDS.3814

94. Major Facilitator(MFS) TCDB:2.A.1.14.6
   Chloride [extracellular] ⇌ Chloride [cytoplasm]
   Genes: ERR1022289.contigs.RAST.CDS.239

95. Copper transport via ABC system, EC 3.6.3.4
   ATP [cytoplasm] + Cu2+ [extracellular] + H2O [cytoplasm] → ADP [cytoplasm] + Cu2+ [cytoplasm] + H+ [cytoplasm] + phosphate [cytoplasm]
   Genes: ERR1022289.contigs.RAST.CDS.2926 or ERR1022289.contigs.RAST.CDS.1091 or ERR1022289.contigs.RAST.CDS.2765 or ERR1022289.contigs.RAST.CDS.3017 or ERR1022289.contigs.RAST.CDS.2484

96. Copper export via ATPase, EC 3.6.3, 3.6.3.4
   ATP [cytoplasm] + Cu2+ [cytoplasm] + H2O [cytoplasm] → ADP [cytoplasm] + Cu2+ [extracellular] + H+ [cytoplasm] + phosphate [cytoplasm]
   Genes: ERR1022289.contigs.RAST.CDS.1091 or ERR1022289.contigs.RAST.CDS.2765 or ERR1022289.contigs.RAST.CDS.2926 or ERR1022289.contigs.RAST.CDS.2484 or ERR1022289.contigs.RAST.CDS.3017

97. potassium transport via uniport reversible (facilitated diffusion)
   potassium [extracellular] ⇌ potassium [cytoplasm]

98. potassium proton antiporter irreversible
   H+ [extracellular] + potassium [cytoplasm] → H+ [cytoplasm] + potassium [extracellular]
   Genes: ERR1022289.contigs.RAST.CDS.3902 or ERR1022289.contigs.RAST.CDS.2025 or ERR1022289.contigs.RAST.CDS.2024 or ERR1022289.contigs.RAST.CDS.3903

99. Zinc transport out via antiport
   H+ [extracellular] + potassium [extracellular] + Zinc [cytoplasm] ⇌ H+ [cytoplasm] + potassium [cytoplasm] + Zinc [extracellular]

100. magnesium transport via ABC system, EC 3.6.3.2
   ATP [cytoplasm] + H2O [cytoplasm] + magnesium [extracellular] → ADP [cytoplasm] + H+ [cytoplasm] + magnesium [cytoplasm] + phosphate [cytoplasm]

101. magnesium transport in/out via permease (no H+)
   magnesium [cytoplasm] ⇌ magnesium [extracellular]
   Genes: ERR1022289.contigs.RAST.CDS.3909 or ERR1022289.contigs.RAST.CDS.1206

102. D-ribose transport out via ABC system
   ATP [cytoplasm] + H2O [cytoplasm] + D-ribose [cytoplasm] → ADP [cytoplasm] + H+ [cytoplasm] + phosphate [cytoplasm] + D-ribose [extracellular]
   Genes: unknown genes and (ERR1022289.contigs.RAST.CDS.1575 or ERR1022289.contigs.RAST.CDS.533) and unknown gene

103. D-ribose transport via ABC system, EC 3.6.3.17
   ATP [cytoplasm] + H2O [cytoplasm] + D-ribose [extracellular] → ADP [cytoplasm] + H+ [cytoplasm] + phosphate [cytoplasm] + D-ribose [cytoplasm]
   Genes: unknown genes and (ERR1022289.contigs.RAST.CDS.1575 or ERR1022289.contigs.RAST.CDS.533)

Subsystem: Transport, extracellular